Aeromonas_bestiarum_S24_bc24_testmultiplegenomes (TheMEMOLab/SalmonMicrobialGenomeAtlas_SMGA): Galactose metabolism
Organism: Aeromonas bestiarum
7 reactions and 10 genes.

1. b-galactosidase (LACZ), EC 3.2.1.108, 3.2.1.23
   H2O + Lactose -> D-Galactose + D-glucose  (cytosol)
   Genes: Aeromonas_bestiarum_S24_bc24__testmultiplegenomes.RAST.CDS.845

2. Galactokinase (GALK)
   ATP + D-Galactose -> ADP + D-galactopyranose 1-phosphate + H+  (cytosol)
   Genes: Aeromonas_bestiarum_S24_bc24__testmultiplegenomes.RAST.CDS.838

3. Galactose-1-Phosphate Uridylyltransferase (GALT), EC 2.7.7.10, 2.7.7.64
   D-galactopyranose 1-phosphate + H+ + UTP <-> Diphosphate + UDP-D-galactose(2-)  (cytosol)
   Genes: Aeromonas_bestiarum_S24_bc24__testmultiplegenomes.RAST.CDS.840 or Aeromonas_bestiarum_S24_bc24__testmultiplegenomes.RAST.CDS.841

4. UDPglucose 4-Epimerase (UDPG4E), EC 5.1.3.2
   UDPglucose <-> UDP-D-galactose(2-)  (cytosol)
   Genes: Aeromonas_bestiarum_S24_bc24__testmultiplegenomes.RAST.CDS.2112 or Aeromonas_bestiarum_S24_bc24__testmultiplegenomes.RAST.CDS.842 or Aeromonas_bestiarum_S24_bc24__testmultiplegenomes.RAST.CDS.4041

5. UDPglucose-Hexose-1-Phosphate Uridylyltransferase (UGLT), EC 2.7.7.12
   D-galactopyranose 1-phosphate + UDPglucose <-> D-Glucose 1-phosphate + UDP-D-galactose(2-)  (cytosol)
   Genes: Aeromonas_bestiarum_S24_bc24__testmultiplegenomes.RAST.CDS.840 or Aeromonas_bestiarum_S24_bc24__testmultiplegenomes.RAST.CDS.841

6. UTP-Glucose-1-Phosphate Uridylyltransferase (GALU)
   D-Glucose 1-phosphate + H+ + UTP <-> Diphosphate + UDPglucose  (cytosol)
   Genes: Aeromonas_bestiarum_S24_bc24__testmultiplegenomes.RAST.CDS.1508

7. Tagatose-bisphosphate aldolase (TGBPA), EC 4.1.2.40
   D-Tagatose 1,6-biphosphate <-> Dihydroxyacetone phosphate + Glyceraldehyde 3-phosphate  (cytosol)
   Genes: Aeromonas_bestiarum_S24_bc24__testmultiplegenomes.RAST.CDS.4382 or Aeromonas_bestiarum_S24_bc24__testmultiplegenomes.RAST.CDS.4375

Genes: Aeromonas_bestiarum_S24_bc24__testmultiplegenomes.RAST.CDS.838, Aeromonas_bestiarum_S24_bc24__testmultiplegenomes.RAST.CDS.840, Aeromonas_bestiarum_S24_bc24__testmultiplegenomes.RAST.CDS.841, Aeromonas_bestiarum_S24_bc24__testmultiplegenomes.RAST.CDS.1508, Aeromonas_bestiarum_S24_bc24__testmultiplegenomes.RAST.CDS.845, Aeromonas_bestiarum_S24_bc24__testmultiplegenomes.RAST.CDS.4382, Aeromonas_bestiarum_S24_bc24__testmultiplegenomes.RAST.CDS.4375, Aeromonas_bestiarum_S24_bc24__testmultiplegenomes.RAST.CDS.2112, Aeromonas_bestiarum_S24_bc24__testmultiplegenomes.RAST.CDS.842, Aeromonas_bestiarum_S24_bc24__testmultiplegenomes.RAST.CDS.4041